Protein homeostasis > protein quality control > Hsp90 chaperone system > Hsp90-co-chaperone (SGT1)
Lotus japonicus, MapMan bin assignment (MapMan store resource 543)

Identifier: 19.1.6.3
Parent bin: Protein homeostasis > protein quality control > Hsp90 chaperone system

Genes assigned to this bin (2):
- lotjagi2g1v0436700
- lotjagi2g1v0138700
